AMP biosynthesis via salvage pathway in Bacillus coahuilensis p1.1.43

Class: Purine metabolism. Proteins placed by automatic annotation (unreviewed entries).

Sub-pathway: AMP from ADP
Step 1 of 1: adenylate kinase (EC 2.7.4.3). Genes: adk (Q75_14175, A0A147K5B3)
  AMP + ATP = 2 ADP [RHEA:12973]

Sub-pathway: AMP from adenine
Step 1 of 1: adenine phosphoribosyltransferase (EC 2.4.2.7). Genes: apt (Q75_10600, A0A147K758)
  AMP + diphosphate = 5-phospho-alpha-D-ribose 1-diphosphate + adenine [RHEA:16609]
